1,4-dihydroxy-2-naphthoate biosynthesis in Novosphingobium resinovorum

Class: Quinol/quinone metabolism. Proteins placed by automatic annotation (unreviewed entries).

Sub-pathway: 1,4-dihydroxy-2-naphthoate from chorismate
Step 6 of 7: 1,4-dihydroxy-2-naphthoyl-CoA synthase (EC 4.1.3.36). Genes: menB (BES08_18300, A0A031K190)
  2-succinylbenzoyl-CoA + H(+) = 1,4-dihydroxy-2-naphthoyl-CoA + H2O [RHEA:26562]
